Organism: Avicennia marina
Source: MapMan bin assignment (PLAZA 5.0)

Genes assigned to this bin (1):
- MSTRG.21818

MapMan bin: Cell cycle organisation > cytokinesis > phragmoplast microtubule organization > protein kinase (RUK)
Identifier: 13.4.3.3
Parent bin: Cell cycle organisation > cytokinesis > phragmoplast microtubule organization
